# Cutin, suberine and wax biosynthesis - Aeromonas veronii B565
KEGG pathway avr00073
Organism: Aeromonas veronii B565 (Prokaryotes > Bacteria > other Gammaproteobacteria > Aeromonas)
Genes are placed on KEGG's reference pathway by orthology. The organism may not use every step.
Class: Metabolism > Lipid metabolism

## Reactions
- Long-chain acyl-CoA + Primary alcohol => Wax ester. Long-chain acyl-CoA + Long-chain alcohol <=> CoA + Wax ester (R13459, EC 2.3.1.75). Catalysed by wax synthase / diacylglycerol O-acyltransferase: B565_1978.
- Long-chain acyl-CoA => Long-chain alcohol. Long-chain acyl-CoA + 2 NADPH + 2 H+ <=> Long-chain alcohol + 2 NADP+ + CoA (R10104, EC 1.2.1.84). Catalysed by alcohol-forming fatty acyl-CoA reductase: B565_1973.
